Organism: Corynebacterium tuscaniense. Proteins placed by automatic annotation (unreviewed entries).

Member: pyridoxal 5'-phosphate synthase (glutamine hydrolyzing) (EC 4.3.3.6). Genes: pdxS (CJ203_01700, A0A2N6T7J0)
  aldehydo-D-ribose 5-phosphate + D-glyceraldehyde 3-phosphate + L-glutamine = pyridoxal 5'-phosphate + L-glutamate + phosphate + 3 H2O + H(+) [RHEA:31507]

Pathway: pyridoxal 5'-phosphate biosynthesis (cofactor biosynthesis) in Corynebacterium tuscaniense.
